RNA degradation - Halomonas binhaiensis
KEGG pathway hbh03018
Organism: Halomonas binhaiensis (Prokaryotes > Bacteria > other Gammaproteobacteria > Halomonas)
Derived from the reference map by orthology, which does not show that the pathway is active here.
Class: Genetic Information Processing > Folding, sorting and degradation

Genes:
E4T21_04370: RNA pyrophosphohydrolase [K08311; EC 3.6.1.-]
rne (E4T21_07320): ribonuclease E [K08300; EC 3.1.26.12]
rhlB (E4T21_07495): ATP-dependent RNA helicase RhlB [K03732; EC 5.6.2.7]
eno (E4T21_03240): phosphopyruvate hydratase [K01689; EC 4.2.1.11]
pnp (E4T21_18940): polyribonucleotide nucleotidyltransferase [K00962; EC 2.7.7.8]
E4T21_10705: DEAD/DEAH box helicase [K11927; EC 5.6.2.7]
rnr (E4T21_03435): ribonuclease R [K12573; EC 3.1.13.1]
E4T21_13710: DEAD/DEAH box helicase [K05592; EC 5.6.2.7]
E4T21_08485: RecQ family ATP-dependent DNA helicase [K03654; EC 5.6.2.4]
rho (E4T21_03040): transcription termination factor Rho [K03628]
dnaK (E4T21_19100): molecular chaperone DnaK [K04043]
groL (E4T21_12060): chaperonin GroEL [K04077; EC 5.6.1.7]
hfq (E4T21_04880): RNA chaperone Hfq [K03666]
ppk1 (E4T21_03090): polyphosphate kinase 1 [K00937; EC 2.7.4.1]
pcnB (E4T21_19815): polynucleotide adenylyltransferase PcnB [K00970; EC 2.7.7.19]
